SRR22360824_bin.21 (ParkinsonLab/Chicken_microbiome): aromatic biogenic amine degradation (bacteria)
Organism: Candidatus Gallimonas gallistercoris
18 reactions and 16 genes.

reaction | equation | compartment | EC | gene rule | PMID
rxn01564_c0: Tryptamine:oxygen oxidoreductase(deaminating)(flavin-containing) | H2O + O2 + Tryptamine => H2O2 + NH3 + Indoleacetaldehyde | cytosol | 1.4.3.21, 1.4.3.4, 1.4.3.9 | k141_22067_1565_2482 | -
rxn01715_c0: Tyramine:oxygen oxidoreductase(deaminating)(flavin-containing) | H2O + O2 + Tyramine => H2O2 + NH3 + 4-Hydroxyphenylacetaldehyde | cytosol | 1.4.3.21, 1.4.3.4, 1.4.3.9 | k141_40304_38443_39894 | -
rxn01833_c0: Aminoacetone:oxygen oxidoreductase(deaminating)(flavin-containing) | H2O + O2 + Aminoacetone => H2O2 + NH3 + 2-Oxopropanal | cytosol | 1.4.3.21, 1.4.3.4, 1.4.3.9 | k141_152106_4913_5878 | -
rxn01836_c0: 4-[(1R)-2-Amino-1-hydroxyethyl]-1,2-benzenediol:oxygen oxidoreductase(deaminating)(flavin-containing) | H2O + O2 + Arterenol => H2O2 + NH3 + 3,4-Dihydroxymandelaldehyde | cytosol | 1.4.3.21, 1.4.3.4, 1.4.3.9 | k141_40304_7906_6647 | -
rxn01903_c0: Phenethylamine:oxygen oxidoreductase (deaminating) | H2O + O2 + Phenethylamine => H2O2 + NH3 + alpha-Tolualdehyde | cytosol | 1.4.3.21, 1.4.3.4, 1.4.3.9 | k141_178841_3082_1925 or k141_190338_402_1583 | -
rxn02081_c0: 5-Hydroxytryptamine:oxygen oxidoreductase(deaminating)(flavin-containing) | H2O + O2 + Serotonin => H2O2 + NH3 + 5-Hydroxyindoleacetaldehyde | cytosol | 1.4.3.21, 1.4.3.4, 1.4.3.9 | k141_53281_6599_7687 | -
rxn02087_c0: 4-[(1R)-1-Hydroxy-2-(methylamino)ethyl]-1,2-benzenediol:oxygen oxidoreductase(deaminating)(flavin-containing) | H2O + O2 + L-Adrenaline => H2O2 + 3,4-Dihydroxymandelaldehyde + Methanamine | cytosol | 1.4.3.21, 1.4.3.4, 1.4.3.9 | k141_203966_5464_3485 | -
rxn02826_c0: N-Acetylputrescine:oxygen oxidoreductase(deaminating)(flavin-containing) | H2O + O2 + N-Acetylputrescine => H2O2 + NH3 + N4-Acetylaminobutanal | cytosol | 1.4.3.21, 1.4.3.4, 1.4.3.9 | k141_874_6137_6745 | -
rxn02993_c0: 4-(2-Aminoethyl)-1,2-benzenediol:oxygen oxidoreductase(deaminating)(flavin-containing) | H2O + O2 + Dopamine => H2O2 + NH3 + Protocatechuatealdehyde | cytosol | 1.4.3.21, 1.4.3.4, 1.4.3.9 | k141_122065_148_1398 | -
rxn03195_c0: N-Methylhistamine:oxygen oxidoreductase (deaminating) (copper-containing) | H2O + O2 + 3-Methylhistamine => H2O2 + NH3 + Methylimidazoleacetaldehyde | cytosol | 1.4.3.21, 1.4.3.4, 1.4.3.9 | - | -
rxn03342_c0: 3-Methoxytyramine:oxygen oxidoreductase (deaminating) (copper-containing) | H2O + O2 + 3-Methoxytyramine => H2O2 + NH3 + 3-Methoxy-4-hydroxyphenylacetaldehyde | cytosol | 1.4.3.21, 1.4.3.4, 1.4.3.9 | k141_53281_6599_7687 | -
rxn03345_c0: L-Normetanephrine:oxygen oxidoreductase (deaminating) (copper-containing) | H2O + O2 + L-Normetanephrine => H2O2 + NH3 + 3-Methoxy-4-hydroxyphenylglycolaldehyde | cytosol | 1.4.3.21, 1.4.3.4, 1.4.3.9 | k141_53281_6599_7687 | -
rxn03346_c0: L-Metanephrine:oxygen oxidoreductase (deaminating) (flavin-containing) | H2O + O2 + L-Metanephrine => H2O2 + Methanamine + 3-Methoxy-4-hydroxyphenylglycolaldehyde | cytosol | 1.4.3.21, 1.4.3.4, 1.4.3.9 | k141_53281_6599_7687 | -
rxn03358_c0: 3-Hydroxykynurenamine:oxygen oxidoreductase(deaminating)(flavin-containing) | O2 + 3-Hydroxykynurenamine => H2O2 + NH3 + Quinoline-4,8-diol | cytosol | 1.4.3.21, 1.4.3.4, 1.4.3.9 | k141_53281_6599_7687 | -
rxn03359_c0: 5-Hydroxykynurenamine:oxygen oxidoreductase(deaminating)(flavin-containing) | O2 + 5-Hydroxykynurenamine => H2O2 + NH3 + Quinoline-4,6-diol | cytosol | 1.4.3.21, 1.4.3.4, 1.4.3.9 | k141_103908_24003_25292 or k141_22746_36226_38505 or k141_40304_31513_32802 | -
rxn11875_c0: didemethylcitalopram:oxygen oxidoreductase(deaminating)(flavin-containing) | H2O + O2 + Didemethylcitalopram => H2O2 + NH3 + Citalopram aldehyde | cytosol | 1.4.3.21, 1.4.3.4, 1.4.3.9 | k141_137153_2526_838 | -
rxn12038_c0: Citalopram:oxygen oxidoreductase(deaminating)(flavin-containing) | H2O + O2 + Citalopram => H2O2 + Citalopram aldehyde + (CH3)2NH | cytosol | 1.4.3.21, 1.4.3.4, 1.4.3.9 | k141_53281_6599_7687 | -
rxn12039_c0: Demethylcitalopram:oxygen oxidoreductase(deaminating)(flavin-containing) | H2O + O2 + Demethylcitalopram => H2O2 + Methanamine + Citalopram aldehyde | cytosol | 1.4.3.21, 1.4.3.4, 1.4.3.9 | k141_149816_1693_173 or k141_204485_3396_5012 | -

Genes: k141_22067_1565_2482, k141_40304_38443_39894, k141_152106_4913_5878, k141_40304_7906_6647, k141_178841_3082_1925, k141_190338_402_1583, k141_53281_6599_7687, k141_203966_5464_3485, k141_874_6137_6745, k141_122065_148_1398, k141_103908_24003_25292, k141_22746_36226_38505, k141_40304_31513_32802, k141_137153_2526_838, k141_149816_1693_173, k141_204485_3396_5012